UMP biosynthesis via de novo pathway in Viridibacillus arvi

Class: Pyrimidine metabolism. Proteins placed by automatic annotation (unreviewed entries).

Sub-pathway: (S)-dihydroorotate from bicarbonate
Step 1 of 3: carbamoyl-phosphate synthase (glutamine-hydrolyzing) (EC 6.3.5.5); glutaminase (EC 3.5.1.2). Genes: carA (AMD00_13320, A0A0M0LEF8)
  hydrogencarbonate + L-glutamine + 2 ATP + H2O = carbamoyl phosphate + L-glutamate + 2 ADP + phosphate + 2 H(+) [RHEA:18633]
  L-glutamine + H2O = L-glutamate + NH4(+) [RHEA:15889]
Step 1 of 3: carbamoyl-phosphate synthase (glutamine-hydrolyzing) (EC 6.3.5.5); carbamoyl-phosphate synthase (ammonia) (EC 6.3.4.16). Genes: carB (AMD00_13315, A0A0M0LE23)
  hydrogencarbonate + L-glutamine + 2 ATP + H2O = carbamoyl phosphate + L-glutamate + 2 ADP + phosphate + 2 H(+) [RHEA:18633]
  hydrogencarbonate + NH4(+) + 2 ATP = carbamoyl phosphate + 2 ADP + phosphate + 2 H(+) [RHEA:18029]
Step 2 of 3: aspartate carbamoyltransferase (EC 2.1.3.2). Genes: pyrB (AMD00_13330, A0A0M0LF62)
  carbamoyl phosphate + L-aspartate = N-carbamoyl-L-aspartate + phosphate + H(+) [RHEA:20013]
Step 3 of 3: dihydroorotase (EC 3.5.2.3). Genes: pyrC (AMD00_13325, A0A0M0LEJ6)
  (S)-dihydroorotate + H2O = N-carbamoyl-L-aspartate + H(+) [RHEA:24296]

Sub-pathway: orotate from (S)-dihydroorotate (NAD(+) route)
Step 1 of 1: dihydroorotate dehydrogenase (NAD(+)) (EC 1.3.1.14). Genes: pyrD (AMD00_13305, A0A0M0LF56)
  (S)-dihydroorotate + NAD(+) = orotate + NADH + H(+) [RHEA:13513]
  (S)-dihydroorotate + A = orotate + AH2 [RHEA:18073]

Sub-pathway: UMP from orotate
Step 1 of 2: orotate phosphoribosyltransferase (EC 2.4.2.10). Genes: pyrE (AMD00_13295, A0A0M0LEF3)
  orotidine 5'-phosphate + diphosphate = orotate + 5-phospho-alpha-D-ribose 1-diphosphate [RHEA:10380]
Step 2 of 2: orotidine-5'-phosphate decarboxylase (EC 4.1.1.23). Genes: pyrF (AMD00_13300, A0A0M0LEJ1)
  orotidine 5'-phosphate + H(+) = UMP + CO2 [RHEA:11596]

Not placed at a step:
Other members. Genes: pyrK (AMD00_13310, A0A0M0LE59)
